Fructan biosynthesis

Organism: Triticum aestivum
Source: Plant Reactome R-TAE-1119360; GO: fructan biosynthetic process (GO:0010146)

Inferred computationally, by protein orthology, from the curated rice pathway; names of forms and residue numbers follow that pathway's proteins.

Parent pathway: Carbohydrate metabolism

Steps:

Step 1. sucrose+sucrose->1-kestotriose+beta-D-glucose
2 Suc => 1-kestotriose + beta-D-glucose
Location: cytosol
Catalysed by: beta-fructofuranosidase, sucrose 1F-fructosyltransferase activity (EC 2.4.1.99)
Where:
  Suc = sucrose
  1-kestotriose = 1-kestose
  beta-D-glucose = D-glucopyranose
  beta-fructofuranosidase = any of Homologues of glycosyl hydrolases (LOC_OS02G01590.1), Homologues of glycosyl hydrolases (LOC_OS04G45290.1)
  Homologues of glycosyl hydrolases (LOC_OS02G01590.1) = any of LOC123135452, TraesCS6D02G026500, LOC123143047, LOC123135453, LOC123135454, LOC123135451, LOC123143048, TraesCS6A02G023100, LOC123143050, LOC123131665, TraesCS6A02G023200
  Homologues of glycosyl hydrolases (LOC_OS04G45290.1) = any of LOC123046145, LOC123189916, LOC123054030

Members (14): LOC123046145, LOC123054030, LOC123131665, LOC123135451, LOC123135452, LOC123135453, LOC123135454, LOC123143047, LOC123143048, LOC123143050, LOC123189916, TraesCS6A02G023100, TraesCS6A02G023200, TraesCS6D02G026500